A KEGG organism pathway
Organism: Aminipila terrae (Prokaryotes > Bacteria > Clostridia > Aminipila)
Genes are placed on KEGG's reference pathway by orthology. The organism may not use every step.

## Reactions
* Acetoacetyl-CoA => Acetyl-CoA. 2 Acetyl-CoA <=> CoA + Acetoacetyl-CoA (R00238, EC 2.3.1.9). Catalysed by acetyl-CoA C-acetyltransferase: Ami3637_08500.
* Enzyme N6-(dihydrolipoyl)lysine => Enzyme N6-(lipoyl)lysine. Enzyme N6-(dihydrolipoyl)lysine + NAD+ <=> Enzyme N6-(lipoyl)lysine + NADH + H+ (R07618, EC 1.8.1.4). Catalysed by dihydrolipoyl dehydrogenase: lpdA (Ami3637_00280).
* L-Lysine <=> (3S)-3,6-Diaminohexanoate (R00461, EC 5.4.3.2). Catalysed by lysine 2,3-aminomutase: ablA (Ami3637_09140).
* (3S)-3,6-Diaminohexanoate <=> (3S,5S)-3,5-Diaminohexanoate (R03275, EC 5.4.3.3). Catalysed by beta-lysine 5,6-aminomutase alpha subunit: Ami3637_09155; beta-lysine 5,6-aminomutase beta subunit: Ami3637_09160.
* (3S,5S)-3,5-Diaminohexanoate <=> (S)-5-Amino-3-oxohexanoic acid. (3S,5S)-3,5-Diaminohexanoate + H2O + NAD+ <=> (S)-5-Amino-3-oxohexanoic acid + Ammonia + NADH + H+ (R03349, EC 1.4.1.11). Catalysed by L-erythro-3,5-diaminohexanoate dehydrogenase: Ami3637_09130, Ami3637_09135.
* (S)-5-Amino-3-oxohexanoic acid => Acetoacetate + L-3-Aminobutyryl-CoA. (S)-5-Amino-3-oxohexanoic acid + Acetyl-CoA <=> L-3-Aminobutyryl-CoA + Acetoacetate (R10564, EC 2.3.1.247). Catalysed by 3-keto-5-aminohexanoate cleavage enzyme: Ami3637_01930.
* L-3-Aminobutyryl-CoA => Crotonoyl-CoA. L-3-Aminobutyryl-CoA <=> Crotonoyl-CoA + Ammonia (R03030, EC 4.3.1.14). Catalysed by 3-aminobutyryl-CoA ammonia-lyase: Ami3637_09120.
* Acetoacetate + Butanoyl-CoA => Acetoacetyl-CoA. Butanoyl-CoA + Acetoacetate <=> Butanoic acid + Acetoacetyl-CoA (R01365, EC 2.8.3.9). Catalysed by acetate CoA/acetoacetate CoA-transferase alpha subunit: Ami3637_04905, Ami3637_09165; acetate CoA/acetoacetate CoA-transferase beta subunit: Ami3637_04900, Ami3637_09170.
* D-Lysine <=> (2R,5S)-2,5-Diaminohexanoate (R02852, EC 5.4.3.3). Catalysed by beta-lysine 5,6-aminomutase alpha subunit: Ami3637_09155; beta-lysine 5,6-aminomutase beta subunit: Ami3637_09160.
* (2R,5S)-2,5-Diaminohexanoate <=> 2-Amino-5-oxohexanoate. (2R,5S)-2,5-Diaminohexanoate + H2O + NAD+ <=> 2-Amino-5-oxohexanoate + Ammonia + NADH + H+ (R04687, EC 1.4.1.12). Catalysed by 2,4-diaminopentanoate dehydrogenase: Ami3637_07690.
* (2R,5S)-2,5-Diaminohexanoate <=> 2-Amino-5-oxohexanoate. (2R,5S)-2,5-Diaminohexanoate + H2O + NADP+ <=> 2-Amino-5-oxohexanoate + Ammonia + NADPH + H+ (R04688, EC 1.4.1.12). Catalysed by 2,4-diaminopentanoate dehydrogenase: Ami3637_07690.
* D-Lysine => Cadaverine. D-Lysine <=> Cadaverine + CO2 (R12305, EC 4.1.1.116). Catalysed by D-ornithine/D-lysine decarboxylase: Ami3637_02380.

Name of this pathway: Lysine degradation - Aminipila terrae
KEGG pathway amic00310
Class: Metabolism > Amino acid metabolism
